A KEGG organism pathway
Organism: Francisella philomiragia GA01-2794 (Prokaryotes > Bacteria > other Gammaproteobacteria > Francisella)
The steps and any description are KEGG's general ones. This genome's genes are matched to them by orthology.

Reaction sequence 1:
Step 1: D-Fructose 6-phosphate => D-Glucosamine 6-phosphate. L-Glutamine + D-Fructose 6-phosphate <=> L-Glutamate + D-Glucosamine 6-phosphate (R00768, EC 2.6.1.16). Catalysed by glutamine---fructose-6-phosphate transaminase (isomerizing): LA55_1277, glmS (LA55_477).
Step 2: D-Glucosamine 6-phosphate <=> alpha-D-Glucosamine 1-phosphate. alpha-D-Glucosamine 1-phosphate <=> D-Glucosamine 6-phosphate (R02060, EC 5.4.2.10). Catalysed by phosphoglucosamine mutase: glmM (LA55_1905).
Step 3: alpha-D-Glucosamine 1-phosphate => N-Acetyl-alpha-D-glucosamine 1-phosphate. Acetyl-CoA + alpha-D-Glucosamine 1-phosphate <=> CoA + N-Acetyl-alpha-D-glucosamine 1-phosphate (R05332, EC 2.3.1.157). Catalysed by bifunctional UDP-N-acetylglucosamine pyrophosphorylase / glucosamine-1-phosphate N-acetyltransferase: glmU (LA55_476).
Step 4: N-Acetyl-alpha-D-glucosamine 1-phosphate => UDP-N-acetyl-alpha-D-glucosamine. UTP + N-Acetyl-alpha-D-glucosamine 1-phosphate <=> Diphosphate + UDP-N-acetyl-alpha-D-glucosamine (R00416, EC 2.7.7.23). Catalysed by bifunctional UDP-N-acetylglucosamine pyrophosphorylase / glucosamine-1-phosphate N-acetyltransferase: glmU.
Step 5: UDP-N-acetyl-alpha-D-glucosamine => UDP-N-acetyl-3-(1-carboxyvinyl)-D-glucosamine. Phosphoenolpyruvate + UDP-N-acetyl-alpha-D-glucosamine <=> UDP-N-acetyl-3-(1-carboxyvinyl)-D-glucosamine + Orthophosphate (R00660, EC 2.5.1.7). Catalysed by UDP-N-acetylglucosamine 1-carboxyvinyltransferase: LA55_442.
Step 6: UDP-N-acetyl-3-(1-carboxyvinyl)-D-glucosamine => UDP-N-acetylmuramate. UDP-N-acetylmuramate + NAD+ <=> UDP-N-acetyl-3-(1-carboxyvinyl)-D-glucosamine + NADH + H+ (R03191, EC 1.3.1.98). Catalysed by UDP-N-acetylmuramate dehydrogenase: murB (LA55_443). Alternatively: UDP-N-acetylmuramate + NADP+ <=> UDP-N-acetyl-3-(1-carboxyvinyl)-D-glucosamine + NADPH + H+ (R03192, EC 1.3.1.98). Catalysed by UDP-N-acetylmuramate dehydrogenase: murB.

Reaction sequence 2:
Step 1: alpha-D-Glucose => alpha-D-Glucose 6-phosphate. ATP + alpha-D-Glucose <=> ADP + alpha-D-Glucose 6-phosphate (R01786, EC 2.7.1.2). Catalysed by glucokinase: glk (LA55_451); glucokinase: LA55_628, LA55_629, LA55_978.
Step 2: alpha-D-Glucose 6-phosphate <=> D-Glucose 1-phosphate. D-Glucose 1-phosphate <=> alpha-D-Glucose 6-phosphate (R00959, EC 5.4.2.2). Catalysed by phosphoglucomutase: pgm (LA55_514).
Step 3: D-Glucose 1-phosphate <=> UDP-glucose. UTP + D-Glucose 1-phosphate <=> Diphosphate + UDP-glucose (R00289, EC 2.7.7.9). Catalysed by UTP--glucose-1-phosphate uridylyltransferase: galU (LA55_871).

Reaction sequence 3:
Step 1: D-Fructose 6-phosphate <=> D-Mannose 6-phosphate. D-Mannose 6-phosphate <=> D-Fructose 6-phosphate (R00772, EC 5.3.1.8). Catalysed by mannose-6-phosphate isomerase: LA55_404.
Step 2: D-Mannose 6-phosphate <=> D-Mannose 1-phosphate (R01818, EC 5.4.2.8). Catalysed by phosphomannomutase: LA55_1621.
Step 3: D-Mannose 1-phosphate <=> GDP-mannose. GTP + D-Mannose 1-phosphate <=> Diphosphate + GDP-mannose (R00885, EC 2.7.7.13). Catalysed by mannose-1-phosphate guanylyltransferase: LA55_1663.

Reaction sequence 4:
Step 1: alpha-D-Galactose => alpha-D-Galactose 1-phosphate. ATP + alpha-D-Galactose <=> ADP + alpha-D-Galactose 1-phosphate (R01092, EC 2.7.1.6). Catalysed by galactokinase: galK (LA55_894).
Step 2: alpha-D-Galactose 1-phosphate <=> UDP-alpha-D-galactose. UDP-glucose + alpha-D-Galactose 1-phosphate <=> D-Glucose 1-phosphate + UDP-alpha-D-galactose (R00955, EC 2.7.7.12). Catalysed by UDPglucose--hexose-1-phosphate uridylyltransferase: galT (LA55_895).

Further reactions:
1,6-Anhydro-N-acetyl-beta-muramate => N-Acetylmuramic acid 6-phosphate. ATP + 1,6-Anhydro-N-acetyl-beta-muramate + H2O <=> ADP + N-Acetylmuramic acid 6-phosphate (R12755, EC 2.7.1.170). Catalysed by anhydro-N-acetylmuramic acid kinase: LA55_1495.
UDP-glucose => UDP-glucuronate. UDP-glucose + H2O + 2 NAD+ <=> UDP-glucuronate + 2 NADH + 2 H+ (R00286, EC 1.1.1.22). Catalysed by UDPglucose 6-dehydrogenase: LA55_1367.
UDP-glucose <=> UDP-alpha-D-galactose (R00291, EC 5.1.3.2). Catalysed by UDP-glucose 4-epimerase: galE (LA55_1373).
Chitin => N-Acetyl-D-glucosamine. Chitin + H2O <=> N-Acetyl-D-glucosamine + Chitin (R01206, EC 3.2.1.14). Catalysed by chitinase: LA55_1730, LA55_2043, LA55_638, LA55_641, LA55_643.
N-Acetyl-D-glucosamine 6-phosphate => D-Glucosamine 6-phosphate. N-Acetyl-D-glucosamine 6-phosphate + H2O <=> D-Glucosamine 6-phosphate + Acetate (R02059, EC 3.5.1.25). Catalysed by N-acetylglucosamine-6-phosphate deacetylase: nagA (LA55_1208).
Chitin => Chitobiose. Chitin + H2O <=> Chitobiose + Chitin (R02334, EC 3.2.1.14). Catalysed by chitinase: LA55_1730, LA55_2043, LA55_638, LA55_641, LA55_643.
Chitobiose => N-Acetyl-D-glucosamine. Chitobiose + H2O <=> 2 N-Acetyl-D-glucosamine (R00022, EC 3.2.1.52). Catalysed by beta-N-acetylhexosaminidase: LA55_973; hexosaminidase: LA55_1275.
N-Acetylmuramic acid 6-phosphate <=> N-Acetyl-D-glucosamine 6-phosphate. (R)-Lactate + N-Acetyl-D-glucosamine 6-phosphate <=> N-Acetylmuramic acid 6-phosphate + H2O (R08555, EC 4.2.1.126). Catalysed by N-acetylmuramic acid 6-phosphate etherase: murQ (LA55_1736).
alpha-D-Glucose 6-phosphate <=> beta-D-Fructose 6-phosphate (R02740, EC 5.3.1.9). Catalysed by glucose-6-phosphate isomerase: pgi (LA55_689).
alpha-D-Glucose 6-phosphate <=> D-Fructose 6-phosphate (R13199, EC 5.3.1.9). Catalysed by glucose-6-phosphate isomerase: pgi.
D-Glucose 1-phosphate <=> ADP-glucose. ATP + D-Glucose 1-phosphate <=> Diphosphate + ADP-glucose (R00948, EC 2.7.7.27). Catalysed by glucose-1-phosphate adenylyltransferase: glgC (LA55_515).
D-Glucose 1-phosphate => dTDP-glucose. dTTP + D-Glucose 1-phosphate <=> Diphosphate + dTDP-glucose (R02328, EC 2.7.7.24). Catalysed by glucose-1-phosphate thymidylyltransferase: rfbA (LA55_1660).
D-Fructose => D-Fructose 6-phosphate. ATP + D-Fructose <=> ADP + D-Fructose 6-phosphate (R00760, EC 2.7.1.4). Catalysed by fructokinase: LA55_669.

Compounds on the reference map, across all species:
UDP-glucose; D-Glucose; UDP-N-acetyl-alpha-D-glucosamine; UDP-alpha-D-galactose; D-Fructose 6-phosphate; D-Fructose; GDP-mannose; D-Glucose 1-phosphate; N-Acetyl-D-glucosamine; D-Mannose; UDP-glucuronate; D-Xylose; UDP-D-xylose; D-Glucuronate; UDP-N-acetyl-D-galactosamine; D-Arabinose; L-Arabinose; alpha-D-Glucose; D-Mannose 6-phosphate; GDP-L-fucose; D-Glucosamine; D-Galacturonate; D-Glucosamine 6-phosphate; N-Acetyl-D-glucosamine 6-phosphate; GDP-glucose; alpha-D-Galactose 1-phosphate; Chitin; ADP-glucose; CDP-glucose; UDP-D-galacturonate; D-Mannose 1-phosphate; N-Acetyl-D-mannosamine; alpha-D-Glucose 6-phosphate; Pectin; Chitosan; dTDP-glucose; UDP-L-arabinose; GDP-D-mannuronate; alpha-D-Galactose; L-Fucose; UDP-N-acetylmuramate; N-Acetyl-D-galactosamine; UDP-N-acetyl-D-mannosamine; UDP-apiose; Chitobiose; D-Galactosamine; GDP-L-galactose; 1,4-beta-D-Xylan; Arabinan; N-Acetylmuramate; L-Fucose 1-phosphate; UDP-alpha-D-galactofuranose; alpha-D-Xylose 1-phosphate; beta-L-Arabinose 1-phosphate; 1-Phospho-alpha-D-galacturonate; N-Acetyl-D-mannosamine 6-phosphate; N-Acetyl-alpha-D-glucosamine 1-phosphate; UDP-N-acetyl-3-(1-carboxyvinyl)-D-glucosamine; D-Glucuronate 1-phosphate; D-Glucosaminide; alpha-D-Glucosamine 1-phosphate; N-Acetyl-D-galactosamine 6-phosphate; D-Galactosamine 6-phosphate; UDP-6-sulfoquinovose; GDP-L-gulose; alpha-D-Arabinopyranose 1-phosphate; N-Acetylmuramic acid 6-phosphate; GDP-D-arabinopyranose; N-Acetyl-alpha-D-galactosamine 1-phosphate; UDP-L-arabinofuranose; 1,6-Anhydro-N-acetyl-beta-muramate; N-Acetylmuramic acid alpha-1-phosphate; alpha-D-Galactosamine 1-phosphate

The pathway described above: Amino sugar and nucleotide sugar metabolism - Francisella philomiragia GA01-2794
KEGG pathway fpz00520
Class: Metabolism > Glycan biosynthesis and metabolism

Modules complete in this genome:
UDP-Glc biosynthesis, Glc => UDP-Glc (M00549)
UDP-Gal biosynthesis, Gal => UDP-Gal (M00554)
UDP-GlcNAc biosynthesis, prokaryotes, Fru-6P => UDP-GlcNAc (M00909)
UDP-MurNAc biosynthesis, Fru-6P => UDP-MurNAc (M00995)
GDP-Man biosynthesis, Fru-6P => GDP-Man (M01000)

Related pathways:
Glycolysis / Gluconeogenesis; Pentose and glucuronate interconversions; Fructose and mannose metabolism; Galactose metabolism; Starch and sucrose metabolism; Streptomycin biosynthesis; Polyketide sugar unit biosynthesis; Acarbose and validamycin biosynthesis; Lipopolysaccharide biosynthesis; Biosynthesis of various nucleotide sugars; Peptidoglycan biosynthesis
